Organism: Fragaria vesca subsp. Vesca
Source: Fvesca_vescaCyc enzyme list, placed on PMN pathways by enzyme name (computationally predicted pathway/genome database)

Steps:
1. β-D-fructofuranose 6-phosphate <=> D-mannopyranose 6-phosphate (EC 5.3.1.8)
   enzyme: mannose-6-phosphate isomerase, encoded by FvH4_2g35130, FvH4_4g07120, FvH4_4g27070, FvH4_5g21090
2. D-mannopyranose 6-phosphate => α-D-mannose 1-phosphate (EC 5.4.2.8)
   enzyme: phosphomannomutase, encoded by FvH4_7g13630, FvH4_7g19370, FvH4_4g32820
3. H+ + α-D-mannose 1-phosphate + GTP => GDP-α-D-mannose + diphosphate (EC 2.7.7.13)
   enzyme: mannose-1-phosphate guanylyltransferase, encoded by FvH4_6g49920, FvH4_7g23380, FvH4_5g16340
4. GDP-α-D-mannose <=> GDP-β-L-galactose (EC 5.1.3.18)
   no enzyme is linked to this step in the database
5. GDP-β-L-galactose + phosphate => H+ + GDP + β-L-galactose 1-phosphate (EC 2.7.7.69)
   enzyme: GDP-L-galactose phosphorylase, encoded by FvH4_7g13380, FvH4_3g10190, FvH4_3g23310, FvH4_4g27370
6. β-L-galactose 1-phosphate + H2O => L-galactopyranose + phosphate (EC 3.1.3.93)
   enzyme: L-galactose 1-phosphate phosphatase, encoded by FvH4_3g00781, FvH4_2g09630
7. L-galactopyranose + NAD+ => H+ + L-galactono-1,4-lactone + NADH (EC 1.1.1.316)
   enzyme: L-galactose dehydrogenase, encoded by FvH4_2g02330
8. 2 oxidized c-type cytochrome + L-galactono-1,4-lactone => L-ascorbate + 2 reduced c-type cytochrome + 3 H+ (EC 1.3.2.3)
   no enzyme is linked to this step in the database

Genes (17): FvH4_2g35130, FvH4_4g07120, FvH4_4g27070, FvH4_5g21090, FvH4_7g13630, FvH4_7g19370, FvH4_4g32820, FvH4_6g49920, FvH4_7g23380, FvH4_5g16340, FvH4_7g13380, FvH4_3g10190, FvH4_3g23310, FvH4_4g27370, FvH4_3g00781, FvH4_2g09630, FvH4_2g02330

The pathway described above is: L-ascorbate biosynthesis I (L-galactose pathway)

Identifier: PWY-882
Synonyms: vitamin C biosynthesis; ascorbic acid biosynthesis; L-ascorbic acid biosynthesis I; Smirnoff-Wheeler pathway
Pathway class: Ascorbate Biosynthesis
Evidence in the reference record: computational

Summary (from the reference record of this pathway):
Ascorbate (vitamin C) is an important antioxidant and an enzyme cofactor. Higher plants and higher animals (but not humans) can synthesize ascorbate. Plants provide the major dietary vitamin C source for humans. The plant ascorbate biosynthesis pathways have only been recently proposed. They differ from what was found in mammals. About the different routes of ascorbate biosynthesis in plants: The existence of alternative routes in plants and the contribution of each route to ascorbate biosynthesis in vivo have been under debate. Wheeler et al originally proposed a so called linear L-galactose pathway (depicted here) that will require PMI (phosphomannose isomerase), PMM (phosphomannomutase) and VTC1 (GDP-D-mannose pyrophosphorylase) among the others [PMID 9620799]. The failure of detecting PMI activity in many plants in the past has prompted the search for alternative routes and the subsequent proposal of the L-gulose pathway (see L-ascorbate biosynthesis II (plants, L-gulose pathway)) [PMID 12954627], VTC2 cycle (see VTC2 cycle) [PMID 17485667], and extended VTC2 cycle (see extended VTC2 cycle) [PMID 17950389]. However, the recent detection of PMI activity in Arabidopsis, the lower ascorbate contents observed in a PMI silencing line of tobacco, and conversely the higher ascorbate contents obtained in a PMI over-expressing line, and the lower ascorbate levels in the Arabidopsis VTC1 mutants all argue in favor of the linear L-galactose pathway (reviewed in [PMID 18824398]). Another controversial is on VTC2/VTC5. Two activities of VTC2 have been reported, GDP-L-galactose phosphorylase and GDP-L-galactose: hexose-1-P guanylyltransferase. One study suggested the major activity of VTC2 being the guanylyltransferase activity [PMID 17485667], whereas another study suggested phosphorylase being the major activity of VTC2 [PMID 17462988]. The guanylyltransferase activity is critical for the VTC2 cycle and the extended VTC2 cycle. Nonetheless, both activities lead to the formation of L-galactose-1-P, an intermediate in the L-galactose pathway. Arabidopsis double mutants of VTC2/VTC5 are seedling lethal, which can be rescued by supplementation with L-galactose [PMID 17877701]. It demonstrates that the L-galactose pathway is a critical source of ascorbate, at least in Arabidopsis. The extended VTC2 cycle, includes an extra yet unidentified enzyme in comparison with the VTC2 cycle. The putative GDP-D-mannose 2"-epimerase catalyzes the reversible conversion of GDP-D-glucose to GDP-D-mannose. GDP-D-glucose, that can be formed by VTC2, strongly inhibits the GDP-D-mannose 3",5"-epimerase, another enzyme in the VTC2 cycle. Thus, the conversion of the "toxic" GDP-D-glucose by the extended VTC2 cycle puts the pathway in favor over the original VTC2 cycle (reviewed in [PMID 17950389]). In addition, the extended VTC2 cycle can make direct use of D-glucose-1-P which is derived from photosynthesis. The intermediate GDP-sugars in ascorbate biosynthesis are also substrates for cell wall polysaccharides and protein glycosylation. Regulation of ascorbate biosynthesis: Ascorabte biosynthesis is regulated at multiple levels (reviewed in [PMID 18824398]). Jasmonates, which have been shown to increase ascorbate levels in Arabidopsis, were found to induce expression of several genes in the ascorbate biosynthesis pathway, including VTC1, GME (GDP-D-mannose 3",5"-epimerase), and VTC2/VTC5. In addition, VTC2/VTC5, VTC4 (L-galactose-1-P phosphatase), and L-galactono-1,4-lactone dehydrogenase which catalyzes the last step of the L-galactose pathway, were shown regulated by light. The enzyme activity of GME was found under feedback inhibition. Feedback inhibition of VTC2, not at the enzyme activity level, were indicated at the transcriptional level. Experiments with Arabidopsis cell suspension culture indicate that the rate limiting step in ascorbate biosynthesis occurs between D-mannose and L-galactose [PMID 10517845, 16413588]. GME possibly catalyzes the rate limiting step in this pathway [PMID 16413588].
